Organism: Desulfonauticus submarinus. Proteins placed by automatic annotation (unreviewed entries).

Sub-pathway: (R)-pantoate from 3-methyl-2-oxobutanoate
Step 1 of 2: 3-methyl-2-oxobutanoate hydroxymethyltransferase (EC 2.1.2.11). Genes: panB (SAMN04488516_11211, A0A1H0FF29)
  (6R)-5,10-methylene-5,6,7,8-tetrahydrofolate + 3-methyl-2-oxobutanoate + H2O = 2-dehydropantoate + (6S)-5,6,7,8-tetrahydrofolate [RHEA:11824]

Sub-pathway: beta-alanine from L-aspartate
Step 1 of 1: aspartate 1-decarboxylase (EC 4.1.1.11). Genes: panD (SAMN04488516_10470, A0A1H0D888)
  L-aspartate + H(+) = beta-alanine + CO2 [RHEA:19497]

Sub-pathway: (R)-pantothenate from (R)-pantoate and beta-alanine
Step 1 of 1: pantoate--beta-alanine ligase (AMP-forming) (EC 6.3.2.1). Genes: panC (SAMN04488516_10469, A0A1H0D861)
  (R)-pantoate + beta-alanine + ATP = (R)-pantothenate + AMP + diphosphate + H(+) [RHEA:10912]

Pathway: (R)-pantothenate biosynthesis (cofactor biosynthesis) in Desulfonauticus submarinus.
